A KEGG organism pathway
Organism: Manihot esculenta (cassava) (Eukaryotes > Plants > Eudicots > Spurge family)
Projected from a reference pathway through KEGG orthologs, so not all of it need apply to this organism.

## Reaction sequence 1
Step 1: L-Aspartate => 4-Phospho-L-aspartate. ATP + L-Aspartate <=> ADP + 4-Phospho-L-aspartate (R00480, EC 2.7.2.4). Catalysed by aspartate kinase: 110626838; bifunctional aspartokinase / homoserine dehydrogenase 1: 110606612, 110628249, 110606744.
Step 2: 4-Phospho-L-aspartate => L-Aspartate 4-semialdehyde. L-Aspartate 4-semialdehyde + Orthophosphate + NADP+ <=> 4-Phospho-L-aspartate + NADPH + H+ (R02291, EC 1.2.1.11). Catalysed by aspartate-semialdehyde dehydrogenase: 110600765.
Step 3: L-Aspartate 4-semialdehyde <=> L-Homoserine. L-Homoserine + NAD+ <=> L-Aspartate 4-semialdehyde + NADH + H+ (R01773, EC 1.1.1.3). Catalysed by bifunctional aspartokinase / homoserine dehydrogenase 1: 110606612, 110628249, 110606744. Alternatively: L-Homoserine + NADP+ <=> L-Aspartate 4-semialdehyde + NADPH + H+ (R01775, EC 1.1.1.3). Catalysed by bifunctional aspartokinase / homoserine dehydrogenase 1: 110606612, 110628249, 110606744.
Step 4: L-Homoserine => O-Phospho-L-homoserine. ATP + L-Homoserine <=> ADP + O-Phospho-L-homoserine (R01771, EC 2.7.1.39). Catalysed by homoserine kinase: 110621944.
Step 5: O-Phospho-L-homoserine => L-Threonine. O-Phospho-L-homoserine + H2O <=> L-Threonine + Orthophosphate (R01466, EC 4.2.3.1). Catalysed by threonine synthase: 110626891, 110603978.

## Reaction sequence 2
Step 1: 3-Phospho-D-glycerate <=> 3-Phosphonooxypyruvate. 3-Phospho-D-glycerate + NAD+ <=> 3-Phosphonooxypyruvate + NADH + H+ (R01513, EC 1.1.1.95). Catalysed by D-3-phosphoglycerate dehydrogenase / 2-oxoglutarate reductase: 110619437, 110624863, 110607931, 110615782.
Step 2: 3-Phosphonooxypyruvate <=> O-Phospho-L-serine. O-Phospho-L-serine + 2-Oxoglutarate <=> 3-Phosphonooxypyruvate + L-Glutamate (R04173, EC 2.6.1.52). Catalysed by phosphoserine aminotransferase: 110600099, 110609055.
Step 3: O-Phospho-L-serine => L-Serine. O-Phospho-L-serine + H2O <=> L-Serine + Orthophosphate (R00582, EC 3.1.3.3). Catalysed by phosphoserine phosphatase: 110630719, 110616955.

## Reaction sequence 3
Step 1: Choline => Betaine aldehyde. Choline + Oxygen + 2 Reduced ferredoxin + 2 H+ <=> Betaine aldehyde + 2 H2O + 2 Oxidized ferredoxin (R07409, EC 1.14.15.7). Catalysed by choline monooxygenase: 110618115.
Step 2: Betaine aldehyde => Betaine. Betaine aldehyde + NAD+ + H2O <=> Betaine + NADH + 2 H+ (R02565, EC 1.2.1.8). Catalysed by betaine-aldehyde dehydrogenase: 110617997; aldehyde dehydrogenase family 7 member A1: 110613709, 110626659, 110626662. Alternatively: Betaine aldehyde + NADP+ + H2O <=> Betaine + NADPH + 2 H+ (R02566, EC 1.2.1.8). Catalysed by betaine-aldehyde dehydrogenase: 110617997; aldehyde dehydrogenase family 7 member A1: 110613709, 110626659, 110626662.

## Reaction sequence 4
Step 1: Glycine + Lipoylprotein <=> [Protein]-S8-aminomethyldihydrolipoyllysine + CO2 (R03425, EC 1.4.4.2). Catalysed by glycine cleavage system P protein (glycine dehydrogenase): 110604177.
Step 2: [Protein]-S8-aminomethyldihydrolipoyllysine + Tetrahydrofolate <=> Dihydrolipoylprotein + 5,10-Methylenetetrahydrofolate + Ammonia (R04125, EC 2.1.2.10). Catalysed by glycine cleavage system T protein (aminomethyltransferase): 110605214.
Step 3: Dihydrolipoylprotein => Lipoylprotein. Dihydrolipoylprotein + NAD+ <=> Lipoylprotein + NADH + H+ (R03815, EC 1.8.1.4). Catalysed by dihydrolipoyl dehydrogenase: 110611729, 110602122, 110612238.
Step 4: From the substrate of step 2: Glycine + Tetrahydrofolate => Ammonia + 5,10-Methylenetetrahydrofolate. Glycine + Tetrahydrofolate + NAD+ <=> 5,10-Methylenetetrahydrofolate + Ammonia + CO2 + NADH + H+ (R01221, EC 1.4.1.27). Catalysed by glycine cleavage system P protein (glycine dehydrogenase): 110604177; dihydrolipoyl dehydrogenase: 110611729, 110602122, 110612238; glycine cleavage system T protein (aminomethyltransferase): 110605214; glycine cleavage system H protein: 110601243, 110618689.

## Reaction sequence 5 (genes listed for only part of it)
Step 1: Betaine => N,N-Dimethylglycine. Reaction R13016. No gene is listed for this step.
Step 2: N,N-Dimethylglycine => Sarcosine. Reaction R01564 or R01565 or R13028. No gene is listed for this step.
Step 3: Sarcosine => Glycine. Sarcosine + H2O + Oxygen <=> Glycine + Formaldehyde + Hydrogen peroxide (R00610, EC 1.5.3.1). Catalysed by sarcosine oxidase / L-pipecolate oxidase: 110602977, 110610511.
Step 4: Glycine <=> L-Serine. 5,10-Methylenetetrahydrofolate + Glycine + H2O <=> Tetrahydrofolate + L-Serine (R00945, EC 2.1.2.1). Catalysed by glycine hydroxymethyltransferase: 110601861, 110604068, 110606415, 110628494, 110610302, 110619493, 110630137, 110602559, 110607048.
Step 5: L-Serine => Pyruvate. L-Serine <=> Pyruvate + Ammonia (R00220, EC 4.3.1.19). Catalysed by threonine dehydratase: 110622516, 110621316.

## Further reactions
- L-Threonine <=> Glycine. L-Threonine <=> Glycine + Acetaldehyde (R00751, EC 4.1.2.48). Catalysed by threonine aldolase: 110622871, 110621097.
- Aminoacetone => Methylglyoxal. Aminoacetone + H2O + Oxygen <=> Methylglyoxal + Ammonia + Hydrogen peroxide (R02529, EC 1.4.3.21). Catalysed by primary-amine oxidase: 110599894, 110610728, 110609489, 110628926, 110628686, 110601188, 110602601, 110617532.
- Glycine <=> Glyoxylate. Glycine + 2-Oxoglutarate <=> Glyoxylate + L-Glutamate (R00372, EC 2.6.1.4, 2.6.1.44). Catalysed by alanine-glyoxylate transaminase / (R)-3-amino-2-methylpropionate-pyruvate transaminase: 110623541, 110630530, 110620548; alanine-glyoxylate transaminase / serine-glyoxylate transaminase / serine-pyruvate transaminase: 110609356, 110600432; glutamate--glyoxylate aminotransferase: 110627295, 110629550.
- Glycine <=> L-Allothreonine. L-Allothreonine <=> Glycine + Acetaldehyde (R06171, EC 4.1.2.48). Catalysed by threonine aldolase: 110622871, 110621097.
- L-Threonine => 2-Oxobutanoate. L-Threonine <=> 2-Oxobutanoate + Ammonia (R00996, EC 4.3.1.19). Catalysed by threonine dehydratase: 110622516, 110621316.
- L-Serine <=> Hydroxypyruvate. L-Serine + Pyruvate <=> Hydroxypyruvate + L-Alanine (R00585, EC 2.6.1.51). Catalysed by alanine-glyoxylate transaminase / serine-glyoxylate transaminase / serine-pyruvate transaminase: 110609356, 110600432.
- L-Serine <=> Glycine. L-Serine + Glyoxylate <=> Hydroxypyruvate + Glycine (R00588, EC 2.6.1.45). Catalysed by alanine-glyoxylate transaminase / serine-glyoxylate transaminase / serine-pyruvate transaminase: 110609356, 110600432.
- L-Serine <=> D-Serine (R00589, EC 5.1.1.18). Catalysed by serine racemase: 110608698, 110608699.
- L-Serine => L-Tryptophan. L-Serine + Indoleglycerol phosphate <=> L-Tryptophan + D-Glyceraldehyde 3-phosphate + H2O (R02722, EC 4.2.1.20). Catalysed by tryptophan synthase alpha chain: 110614711, 110619508; tryptophan synthase beta chain: 110611958, 110603067, 110603068, 110600768; tryptophan synthase beta chain: 110610110.
- D-Glycerate <=> Hydroxypyruvate. D-Glycerate + NAD+ <=> Hydroxypyruvate + NADH + H+ (R01388, EC 1.1.1.29, 1.1.1.81). Catalysed by glycerate dehydrogenase: 110614212; glyoxylate/hydroxypyruvate reductase: 110628293, 110614536, 110614547, 110614991.
- D-Glycerate <=> Hydroxypyruvate. D-Glycerate + NADP+ <=> Hydroxypyruvate + NADPH + H+ (R01392, EC 1.1.1.79, 1.1.1.81). Catalysed by glyoxylate/hydroxypyruvate reductase: 110628293, 110614536, 110614547, 110614991.
- D-Glycerate => 3-Phospho-D-glycerate. ATP + D-Glycerate <=> ADP + 3-Phospho-D-glycerate (R01514, EC 2.7.1.31). Catalysed by D-glycerate 3-kinase: 110612515.
- 2-Phospho-D-glycerate <=> 3-Phospho-D-glycerate (R01518, EC 5.4.2.11, 5.4.2.12). Catalysed by 2,3-bisphosphoglycerate-dependent phosphoglycerate mutase: 110607034, 110604617; 2,3-bisphosphoglycerate-independent phosphoglycerate mutase: 110623085, 110620860; 2,3-bisphosphoglycerate-dependent phosphoglycerate mutase: 110629418.

## Compounds on the reference map, across all species
CO2; Ammonia; Pyruvate; Glycine; Glyoxylate; L-Aspartate; L-Serine; L-Tryptophan; L-Cysteine; Tetrahydrofolate; 2-Oxobutanoate; Choline; 5,10-Methylenetetrahydrofolate; Hydroxypyruvate; L-Threonine; 3-Phospho-D-glycerate; Sarcosine; D-Glycerate; L-Homoserine; Creatine; 5-Aminolevulinate; L-Aspartate 4-semialdehyde; Methylglyoxal; Betaine aldehyde; Guanidinoacetate; 2-Phospho-D-glycerate; Betaine; D-Serine; 1,3-Diaminopropane; O-Phospho-L-serine; N,N-Dimethylglycine; O-Phospho-L-homoserine; [Protein]-S8-aminomethyldihydrolipoyllysine; Aminoacetone; Lipoylprotein; L-Cystathionine; Phosphatidylserine; Dihydrolipoylprotein; 4-Phospho-L-aspartate; (R)-1-Aminopropan-2-ol; 3-Phosphonooxypyruvate; L-2,4-Diaminobutanoate; L-2-Amino-3-oxobutanoic acid; L-Allothreonine; Ectoine; N(gamma)-Acetyldiaminobutyrate; 5-Hydroxyectoine; N(alpha)-Acetyl-L-2,4-diaminobutyrate

The pathway described above: Glycine, serine and threonine metabolism - Manihot esculenta (cassava)
KEGG pathway mesc00260
Class: Metabolism > Amino acid metabolism

Serine is derived from 3-phospho-D-glycerate, an intermediate of glycolysis, and glycine is derived from serine. Threonine is an essential amino acid, which animals cannot synthesize. In bacteria and plants, threonine is derived from aspartate.

## Modules complete in this genome
- Serine biosynthesis, glycerate-3P => serine (M00020)
- Threonine biosynthesis, aspartate => homoserine => threonine (M00018)
- Betaine biosynthesis, choline => betaine (M00555)
- Glycine cleavage system (M00621)

## Related pathways
- Glycolysis / Gluconeogenesis; Citrate cycle (TCA cycle); Purine metabolism; Alanine, aspartate and glutamate metabolism; Cysteine and methionine metabolism; Valine, leucine and isoleucine biosynthesis; Lysine biosynthesis; Arginine and proline metabolism; Cyanoamino acid metabolism; D-Amino acid metabolism; Glycerophospholipid metabolism; Sphingolipid metabolism; Pyruvate metabolism; Glyoxylate and dicarboxylate metabolism; Propanoate metabolism; Porphyrin metabolism; Sulfur metabolism
